2487074.3 (emmamglass/ProbioticsAndWomensHealth): D-Glutamine and D-glutamate metabolism
Organism: Kaistella daneshvariae
4 reactions and 5 genes.
The model file names no subsystems; reactions are grouped by the subsystem or pathway that their identifiers have in BiGG, VMH, KEGG or MetaCyc, so a group may be only a fragment of its pathway.
Gene identifiers with a prefix, such as ebv:F0358_03355, appear to be sequence matches in KEGG and can belong to other species.

reaction | equation | compartment | EC | gene rule | PMID
D-Glutamine amidohydrolase | D-Glutamine + H2O -> D-Glutamate + NH3 | cytosol | 3.5.1.2, 3.5.1.35, 3.5.1.38 | ebv:F0358_03355 | -
UDP-N-acetylmuramoyl-L-alanine:D-glutamate ligase(ADP-forming) | UDP-N-acetylmuramoyl-L-alanine + ATP + D-Glutamate -> UDP-N-acetylmuramoyl-L-alanyl-D-glutamate + ADP + Phosphate + H+ | cytosol | 6.3.2.9 | fba:FIC_02468 | -
Glutamate Racemase | L-Glutamate <-> D-Glutamate | cytosol | 5.1.1.3 | fba:FIC_00315 | -
UDP-N-acetylmuramate:L-alanine ligase (ADP-forming) | UDP-MurNAc + ATP + L-Alanine -> ADP + Phosphate + H+ + UDP-N-acetylmuramoyl-L-alanine | cytosol | 6.3.2.8 | fba:FIC_02465 or fba:FIC_02574 | -